Organism: Digitaria exilis
Source: MapMan bin assignment (PLAZA 5.0)

Plastocyanin copper-protein (2):
Dexi4A01G0000020, Dexi4B01G0000020

Cytochrome hemoprotein (1):
Dexi2A01G0030530

MapMan bin: Photosynthesis > photophosphorylation > Cytb6/f to PS-I electron carriers
Identifier: 1.1.3
Parent bin: Photosynthesis > photophosphorylation
Child terms with annotated genes: Photosynthesis > photophosphorylation > Cytb6/f to PS-I electron carriers > plastocyanin copper-protein (PetE) (2); Photosynthesis > photophosphorylation > Cytb6/f to PS-I electron carriers > cytochrome hemoprotein (Cytc6a) (1)
